ecModel (Yeast-Species-GEMs, ec_Schizosaccharomyces_pombe_GEM): Tyrosine metabolism
Organism: Schizosaccharomyces pombe
80 reactions and 17 genes.

1. mitochondrial alcohol dehydrogenase (arm) (arm_r_0165)
   acetaldehyde + H+ + NADH -> pmet_r_0165  (mitochondrion)
   Genes: ADH4 or ADH3

2. mitochondrial alcohol dehydrogenase (No1) (r_0165No1)
   pmet_r_0165 [mitochondrion] + 9.8155e-07 prot_Q09669 [cytoplasm] -> ethanol [mitochondrion] + NAD [mitochondrion]
   Genes: ADH4

3. mitochondrial alcohol dehydrogenase (No2) (r_0165No2)
   pmet_r_0165 [mitochondrion] + 9.8155e-07 prot_P00332 [cytoplasm] -> ethanol [mitochondrion] + NAD [mitochondrion]
   Genes: ADH3

4. aldehyde dehydrogenase (2-methylbutanol, NAD) (arm) (arm_r_0166)
   2-methylbutanal + H+ + NADH -> pmet_r_0166  (cytoplasm)
   Genes: ADH5 or SFA1 or ADH1

5. aldehyde dehydrogenase (2-methylbutanol, NAD) (No1) (r_0166No1)
   pmet_r_0166 + 3.1281e-05 prot_P38113 -> 2-methylbutanol + NAD  (cytoplasm)
   Genes: ADH5

6. aldehyde dehydrogenase (2-methylbutanol, NAD) (No2) (r_0166No2)
   pmet_r_0166 + 8.9606e-07 prot_O74540 -> 2-methylbutanol + NAD  (cytoplasm)
   Genes: SFA1

7. aldehyde dehydrogenase (2-methylbutanol, NAD) (No3) (r_0166No3)
   pmet_r_0166 + 3.1281e-05 prot_P00330 -> 2-methylbutanol + NAD  (cytoplasm)
   Genes: ADH1

8. aldehyde dehydrogenase (2-methylbutanol, NAD) (arm) (arm_r_0167)
   2-methylbutanal + H+ + NADH -> pmet_r_0167  (mitochondrion)
   Genes: ADH4 or ADH3

9. aldehyde dehydrogenase (2-methylbutanol, NAD) (No1) (r_0167No1)
   3.1281e-05 prot_Q09669 [cytoplasm] + pmet_r_0167 [mitochondrion] -> 2-methylbutanol [mitochondrion] + NAD [mitochondrion]
   Genes: ADH4

10. aldehyde dehydrogenase (2-methylbutanol, NAD) (No2) (r_0167No2)
   3.1281e-05 prot_P00332 [cytoplasm] + pmet_r_0167 [mitochondrion] -> 2-methylbutanol [mitochondrion] + NAD [mitochondrion]
   Genes: ADH3

11. aldehyde dehydrogenase (2-phenylethanol, NAD) (arm) (arm_r_0169)
   H+ + NADH + phenylacetaldehyde -> pmet_r_0169  (cytoplasm)
   Genes: ADH5 or SFA1 or ADH1

12. aldehyde dehydrogenase (2-phenylethanol, NAD) (No1) (r_0169No1)
   3.1281e-05 prot_P38113 + pmet_r_0169 -> 2-phenylethanol + NAD  (cytoplasm)
   Genes: ADH5

13. aldehyde dehydrogenase (2-phenylethanol, NAD) (No2) (r_0169No2)
   8.9606e-07 prot_O74540 + pmet_r_0169 -> 2-phenylethanol + NAD  (cytoplasm)
   Genes: SFA1

14. aldehyde dehydrogenase (2-phenylethanol, NAD) (No3) (r_0169No3)
   3.1281e-05 prot_P00330 + pmet_r_0169 -> 2-phenylethanol + NAD  (cytoplasm)
   Genes: ADH1

15. aldehyde dehydrogenase (2-phenylethanol, NAD) (arm) (arm_r_0170)
   H+ + NADH + phenylacetaldehyde -> pmet_r_0170  (mitochondrion)
   Genes: ADH4 or ADH3

16. aldehyde dehydrogenase (2-phenylethanol, NAD) (No1) (r_0170No1)
   3.1281e-05 prot_Q09669 [cytoplasm] + pmet_r_0170 [mitochondrion] -> 2-phenylethanol [mitochondrion] + NAD [mitochondrion]
   Genes: ADH4

17. aldehyde dehydrogenase (2-phenylethanol, NAD) (No2) (r_0170No2)
   3.1281e-05 prot_P00332 [cytoplasm] + pmet_r_0170 [mitochondrion] -> 2-phenylethanol [mitochondrion] + NAD [mitochondrion]
   Genes: ADH3

18. aldehyde dehydrogenase (3-aminopropanal, NAD) (arm) (arm_r_0172)
   3-aminopropanal + H2O + NAD -> pmet_r_0172  (cytoplasm)
   Genes: ALD3 or ALD2 or BADH_SCHPO

19. aldehyde dehydrogenase (3-aminopropanal, NAD) (No1) (r_0172No1)
   pmet_r_0172 + 4.1152e-06 prot_P54114 -> beta-alanine + 2 H+ + NADH  (cytoplasm)
   Genes: ALD3

20. aldehyde dehydrogenase (3-aminopropanal, NAD) (No2) (r_0172No2)
   pmet_r_0172 + 2.1368e-07 prot_Q9URW9 -> beta-alanine + 2 H+ + NADH  (cytoplasm)
   Genes: ALD2

21. aldehyde dehydrogenase (3-aminopropanal, NAD) (No3) (r_0172No3)
   pmet_r_0172 + 6.5359e-05 prot_O59808 -> beta-alanine + 2 H+ + NADH  (cytoplasm)
   Genes: BADH_SCHPO

22. aldehyde dehydrogenase (isoamyl alcohol, NAD) (arm) (arm_r_0179)
   3-methylbutanal + H+ + NADH -> pmet_r_0179  (cytoplasm)
   Genes: ADH5 or SFA1 or ADH1

23. aldehyde dehydrogenase (isoamyl alcohol, NAD) (No1) (r_0179No1)
   3.1281e-05 prot_P38113 + pmet_r_0179 -> isoamylol + NAD  (cytoplasm)
   Genes: ADH5

24. aldehyde dehydrogenase (isoamyl alcohol, NAD) (No2) (r_0179No2)
   2.8993e-08 prot_O74540 + pmet_r_0179 -> isoamylol + NAD  (cytoplasm)
   Genes: SFA1

25. aldehyde dehydrogenase (isoamyl alcohol, NAD) (No3) (r_0179No3)
   3.1281e-05 prot_P00330 + pmet_r_0179 -> isoamylol + NAD  (cytoplasm)
   Genes: ADH1

26. aldehyde dehydrogenase (isoamyl alcohol, NAD) (arm) (arm_r_0180)
   3-methylbutanal + H+ + NADH -> pmet_r_0180  (mitochondrion)
   Genes: ADH4 or ADH3

27. aldehyde dehydrogenase (isoamyl alcohol, NAD) (No1) (r_0180No1)
   3.1281e-05 prot_Q09669 [cytoplasm] + pmet_r_0180 [mitochondrion] -> isoamylol [mitochondrion] + NAD [mitochondrion]
   Genes: ADH4

28. aldehyde dehydrogenase (isoamyl alcohol, NAD) (No2) (r_0180No2)
   3.1281e-05 prot_P00332 [cytoplasm] + pmet_r_0180 [mitochondrion] -> isoamylol [mitochondrion] + NAD [mitochondrion]
   Genes: ADH3

29. aldehyde dehydrogenase (isobutyl alcohol, NAD) (arm) (arm_r_0182)
   H+ + isobutyraldehyde + NADH -> pmet_r_0182  (cytoplasm)
   Genes: ADH5 or SFA1 or ADH1

30. aldehyde dehydrogenase (isobutyl alcohol, NAD) (No1) (r_0182No1)
   3.1281e-05 prot_P38113 + pmet_r_0182 -> isobutanol + NAD  (cytoplasm)
   Genes: ADH5

31. aldehyde dehydrogenase (isobutyl alcohol, NAD) (No2) (r_0182No2)
   8.9606e-07 prot_O74540 + pmet_r_0182 -> isobutanol + NAD  (cytoplasm)
   Genes: SFA1

32. aldehyde dehydrogenase (isobutyl alcohol, NAD) (No3) (r_0182No3)
   3.1281e-05 prot_P00330 + pmet_r_0182 -> isobutanol + NAD  (cytoplasm)
   Genes: ADH1

33. aldehyde dehydrogenase (isobutyl alcohol, NAD) (arm) (arm_r_0183)
   H+ + isobutyraldehyde + NADH -> pmet_r_0183  (mitochondrion)
   Genes: ADH4 or ADH3

34. aldehyde dehydrogenase (isobutyl alcohol, NAD) (No1) (r_0183No1)
   3.1281e-05 prot_Q09669 [cytoplasm] + pmet_r_0183 [mitochondrion] -> isobutanol [mitochondrion] + NAD [mitochondrion]
   Genes: ADH4

35. aldehyde dehydrogenase (isobutyl alcohol, NAD) (No2) (r_0183No2)
   3.1281e-05 prot_P00332 [cytoplasm] + pmet_r_0183 [mitochondrion] -> isobutanol [mitochondrion] + NAD [mitochondrion]
   Genes: ADH3

36. aldehyde dehydrogenase (phenylacetaldehyde, NAD) (arm) (arm_r_0185)
   H2O + NAD + phenylacetaldehyde -> pmet_r_0185  (cytoplasm)
   Genes: ALD3 or ALD2

37. aldehyde dehydrogenase (phenylacetaldehyde, NAD) (No1) (r_0185No1)
   5.5556e-06 prot_P54114 + pmet_r_0185 -> 2 H+ + NADH + phenylacetic acid  (cytoplasm)
   Genes: ALD3

38. aldehyde dehydrogenase (phenylacetaldehyde, NAD) (No2) (r_0185No2)
   5.5556e-06 prot_Q9URW9 + pmet_r_0185 -> 2 H+ + NADH + phenylacetic acid  (cytoplasm)
   Genes: ALD2

39. aldehyde dehydrogenase (tryptophol, NAD) (arm) (arm_r_0186)
   H+ + indol-3-ylacetaldehyde + NADH -> pmet_r_0186  (cytoplasm)
   Genes: ADH5 or SFA1 or ADH1

40. aldehyde dehydrogenase (tryptophol, NAD) (No1) (r_0186No1)
   3.1281e-05 prot_P38113 + pmet_r_0186 -> NAD + tryptophol  (cytoplasm)
   Genes: ADH5

41. aldehyde dehydrogenase (tryptophol, NAD) (No2) (r_0186No2)
   8.9606e-07 prot_O74540 + pmet_r_0186 -> NAD + tryptophol  (cytoplasm)
   Genes: SFA1

42. aldehyde dehydrogenase (tryptophol, NAD) (No3) (r_0186No3)
   3.1281e-05 prot_P00330 + pmet_r_0186 -> NAD + tryptophol  (cytoplasm)
   Genes: ADH1

43. aldehyde dehydrogenase (tryptophol, NAD) (arm) (arm_r_0187)
   H+ + indol-3-ylacetaldehyde + NADH -> pmet_r_0187  (mitochondrion)
   Genes: ADH4 or ADH3

44. aldehyde dehydrogenase (tryptophol, NAD) (No1) (r_0187No1)
   3.1281e-05 prot_Q09669 [cytoplasm] + pmet_r_0187 [mitochondrion] -> NAD [mitochondrion] + tryptophol [mitochondrion]
   Genes: ADH4

45. aldehyde dehydrogenase (tryptophol, NAD) (No2) (r_0187No2)
   3.1281e-05 prot_P00332 [cytoplasm] + pmet_r_0187 [mitochondrion] -> NAD [mitochondrion] + tryptophol [mitochondrion]
   Genes: ADH3

46. formaldehyde dehydrogenase (No1) (r_0443No1)
   formaldehyde + glutathione + NAD + 0.00021701 prot_O74540 -> H+ + NADH + S-formylglutathione  (cytoplasm)
   Genes: SFA1

47. succinate-semialdehyde dehydrogenase (NADP) (No1) (r_1023No1)
   H2O + NADP(+) + succinic semialdehyde + 1.2291e-05 prot_Q9US47 -> 2 H+ + NADPH + succinate  (cytoplasm)
   Genes: UGA2

48. 2-aminoadipate transaminase (arm) (arm_r_0018)
   2-oxoadipic acid + L-glutamate -> pmet_r_0018  (cytoplasm)
   Genes: ARO8 or BNA3

49. 2-aminoadipate transaminase (No1) (r_0018No1)
   pmet_r_0018 + 2.3148e-07 prot_O14192 -> 2-oxoglutarate + L-2-aminoadipate  (cytoplasm)
   Genes: ARO8

50. aspartate transaminase (arm) (arm_r_0216)
   2-oxoglutarate + L-aspartate -> pmet_r_0216  (cytoplasm)
   Genes: AAT2 or AAT1

51. aspartate transaminase (No1) (r_0216No1)
   pmet_r_0216 + 8.6266e-07 prot_O42652 -> L-glutamate + oxaloacetate  (cytoplasm)
   Genes: AAT2

52. histidinol-phosphate transaminase (No1) (r_0538No1)
   3-(imidazol-4-yl)-2-oxopropyl dihydrogen phosphate + L-glutamate + 8.9606e-08 prot_P36605 -> 2-oxoglutarate + L-histidinol phosphate  (cytoplasm)
   Genes: HIS5

53. L-erythro-4-hydroxyglutamate:2-oxoglutarate aminotransferase (No1) (r_0681No1)
   2-oxoglutarate + erythro-4-hydroxy-L-glutamic acid + 8.6266e-07 prot_O42652 -> 4-hydroxy-2-oxoglutarate + L-glutamate  (cytoplasm)
   Genes: AAT2

54. tyrosine transaminase (No1) (r_1063No1)
   3-(4-hydroxyphenyl)pyruvate + L-glutamate + 2.3148e-07 prot_O14192 -> 2-oxoglutarate + L-tyrosine  (cytoplasm)
   Genes: ARO8

55. phenylalanine transaminase (No1) (r_0851No1)
   2-oxoglutarate + L-phenylalanine + 2.3148e-07 prot_O14192 -> keto-phenylpyruvate + L-glutamate  (cytoplasm)
   Genes: ARO8

56. phenylalanine transaminase (reversible) (No1) (r_0851_REVNo1)
   keto-phenylpyruvate + L-glutamate + 2.3148e-07 prot_O14192 -> 2-oxoglutarate + L-phenylalanine  (cytoplasm)
   Genes: ARO8

57. tryptophan transaminase (No1) (r_1056No1)
   2-oxoglutarate + L-tryptophan + 7.9365e-07 prot_O14192 -> indole-3-pyruvate + L-glutamate  (cytoplasm)
   Genes: ARO8

58. aspartate transaminase (reversible) (arm) (arm_r_0216_REV)
   L-glutamate + oxaloacetate -> pmet_r_0216_REV  (cytoplasm)
   Genes: AAT2 or AAT1

59. aspartate transaminase (reversible) (No1) (r_0216_REVNo1)
   4.8393e-07 prot_O42652 + pmet_r_0216_REV -> 2-oxoglutarate + L-aspartate  (cytoplasm)
   Genes: AAT2

60. 2-aminoadipate transaminase (reversible) (arm) (arm_r_0018_REV)
   2-oxoglutarate + L-2-aminoadipate -> pmet_r_0018_REV  (cytoplasm)
   Genes: ARO8 or BNA3

61. 2-aminoadipate transaminase (reversible) (No1) (r_0018_REVNo1)
   9.992e-07 prot_O14192 + pmet_r_0018_REV -> 2-oxoadipic acid + L-glutamate  (cytoplasm)
   Genes: ARO8

62. 2-aminoadipate transaminase (reversible) (No2) (r_0018_REVNo2)
   4.5612e-05 prot_O14209 + pmet_r_0018_REV -> 2-oxoadipic acid + L-glutamate  (cytoplasm)
   Genes: BNA3

63. tyrosine transaminase (reversible) (No1) (r_1063_REVNo1)
   2-oxoglutarate + L-tyrosine + 5.5556e-07 prot_O14192 -> 3-(4-hydroxyphenyl)pyruvate + L-glutamate  (cytoplasm)
   Genes: ARO8

64. aspartate transaminase (reversible) (No2) (r_0216_REVNo2)
   4.8393e-07 prot_O94320 + pmet_r_0216_REV -> 2-oxoglutarate + L-aspartate  (cytoplasm)
   Genes: AAT1

65. aspartate transaminase (No2) (r_0216No2)
   pmet_r_0216 + 8.6266e-07 prot_O94320 -> L-glutamate + oxaloacetate  (cytoplasm)
   Genes: AAT1

66. 2-aminoadipate transaminase (No2) (r_0018No2)
   pmet_r_0018 + 2.3148e-05 prot_O14209 -> 2-oxoglutarate + L-2-aminoadipate  (cytoplasm)
   Genes: BNA3

67. alcohol dehydrogenase (ethanol to acetaldehyde) (No1) (r_0163No1)
   ethanol + NAD + 3.1023e-07 prot_P00331 -> acetaldehyde + H+ + NADH  (cytoplasm)
   Genes: ADH2

68. alcohol dehydrogenase, (acetaldehyde to ethanol) (arm) (arm_r_2115)
   acetaldehyde + H+ + NADH -> pmet_r_2115  (cytoplasm)
   Genes: ADH5 or ADH1

69. alcohol dehydrogenase, (acetaldehyde to ethanol) (No1) (r_2115No1)
   9.8155e-07 prot_P38113 + pmet_r_2115 -> ethanol + NAD  (cytoplasm)
   Genes: ADH5

70. alcohol dehydrogenase, (acetaldehyde to ethanol) (No2) (r_2115No2)
   9.8155e-07 prot_P00330 + pmet_r_2115 -> ethanol + NAD  (cytoplasm)
   Genes: ADH1

71. acetaldehyde dehydrogenase (arm) (arm_r_2116)
   acetaldehyde + H2O + NAD -> pmet_r_2116  (cytoplasm)
   Genes: ALD2 or ALD5 or ALD4

72. acetaldehyde dehydrogenase (No1) (r_2116No1)
   7.7375e-06 prot_Q9URW9 + pmet_r_2116 -> acetate + H+ + NADH  (cytoplasm)
   Genes: ALD2

73. acetaldehyde dehydrogenase (No2) (r_2116No2)
   7.7375e-06 prot_O14293 + pmet_r_2116 -> acetate + H+ + NADH  (cytoplasm)
   Genes: ALD5

74. acetaldehyde dehydrogenase (No3) (r_2116No3)
   7.7375e-06 prot_P46367 + pmet_r_2116 -> acetate + H+ + NADH  (cytoplasm)
   Genes: ALD4

75. aspartate transaminase (No1) (r_0217No1)
   L-glutamate [mitochondrion] + oxaloacetate [mitochondrion] + 4.8393e-07 prot_O94320 [cytoplasm] -> 2-oxoglutarate [mitochondrion] + L-aspartate [mitochondrion]
   Genes: AAT1

76. L-erythro-4-hydroxyglutamate:2-oxoglutarate aminotransferase (No1) (r_0682No1)
   2-oxoglutarate [mitochondrion] + erythro-4-hydroxy-L-glutamic acid [mitochondrion] + 8.6266e-07 prot_O94320 [cytoplasm] -> 4-hydroxy-2-oxoglutarate [mitochondrion] + L-glutamate [mitochondrion]
   Genes: AAT1

77. aspartate transaminase (No1) (r_0218No1)
   2-oxoglutarate [peroxisome] + L-aspartate [peroxisome] + 8.6266e-07 prot_O42652 [cytoplasm] -> L-glutamate [peroxisome] + oxaloacetate [peroxisome]
   Genes: AAT2

78. tyrosine transaminase (No1) (r_1065No1)
   3-(4-hydroxyphenyl)pyruvate [peroxisome] + L-glutamate [peroxisome] + 4.1459e-07 prot_O42652 [cytoplasm] -> 2-oxoglutarate [peroxisome] + L-tyrosine [peroxisome]
   Genes: AAT2

79. L-erythro-4-hydroxyglutamate:2-oxoglutarate aminotransferase (No1) (r_0683No1)
   2-oxoglutarate [peroxisome] + erythro-4-hydroxy-L-glutamic acid [peroxisome] + 8.6266e-07 prot_O42652 [cytoplasm] -> 4-hydroxy-2-oxoglutarate [peroxisome] + L-glutamate [peroxisome]
   Genes: AAT2

80. aspartate transaminase (reversible) (No1) (r_0218_REVNo1)
   L-glutamate [peroxisome] + oxaloacetate [peroxisome] + 4.8393e-07 prot_O42652 [cytoplasm] -> 2-oxoglutarate [peroxisome] + L-aspartate [peroxisome]
   Genes: AAT2